Cholesterol metabolism in Corynebacterium variabile DSM 44702
Subsystem of AGORA2 Corynebacterium variabile DSM 44702, a genome-scale metabolic model of Corynebacterium variabile DSM 44702, version 2.01. It holds 4 reactions and 2 genes.

reaction | equation | compartment | EC | gene rule | PMID
Dimethylallyltranstransferase | Dimethylallyl diphosphate + Isopentenyl diphosphate → Geranyl diphosphate + Diphosphate | cytosol | 2.5.1.1 | unknown gene and CVAR_RS06125 and unknown genes | -
Geranyltranstransferase | Geranyl diphosphate + Isopentenyl diphosphate → Farnesyl diphosphate + Diphosphate | cytosol | 2.5.1.10 | CVAR_RS12600 or (CVAR_RS06125 and unknown genes | -
Farnesyltranstransferase | Farnesyl diphosphate + Isopentenyl diphosphate → 2-trans,6-trans,10-trans-geranylgeranyl diphosphate(3-) + Diphosphate | cytosol | 2.5.1.29 | CVAR_RS12600 or CVAR_RS06125 | -
(R)-Mevalonate:NADP+ Oxidoreductase (Coa Acylating) | Coenzyme A + (R)-mevalonate + 2 Nicotinamide adenine dinucleotide phosphate ⇌ 2 proton + Hydroxymethylglutaryl-CoA + 2 Nicotinamide adenine dinucleotide phosphate - reduced | cytosol | 1.1.1.34 | - | -